Lipoprotein biosynthesis (signal peptide cleavage) in Actinomycetospora cinnamomea

Class: Protein modification. Proteins placed by automatic annotation (unreviewed entries).

Other members. Genes: lspA (C8D89_10769, A0A2U1F9N6)
